Organism: alpha proteobacterium HIMB5, genome GCA_000299095.1 (Alphaproteobacteria); 9 of 18 orthologous groups of one pathway present.

- GpsA, Glycerol-3-phosphate dehydrogenase (COG0240; EC 1.1.1.94): HIMB5_00009290 (AFS47681.1, 343 aa)
- LldD, Isopentenyl-diphosphate delta-isomerase (COG1304; EC 5.3.3.2): HIMB5_00014420 (AFS48179.1, 383 aa)
- Dxr, 1-deoxy-D-xylulose 5-phosphate reductoisomerase (COG0743; EC 1.1.1.267): HIMB5_00005680 (AFS47333.1, 81 aa), HIMB5_00005690 (AFS47334.1, 295 aa)
- IspA, Geranylgeranyl pyrophosphate synthase (COG0142; EC 2.5.1.10): HIMB5_00010400 (AFS47791.1, 354 aa), HIMB5_00010440 (AFS47795.1, 290 aa)
- IspD, 2-C-methyl-D-erythritol 4-phosphate cytidylyltransferase (COG1211; EC 2.7.7.60): HIMB5_00005940 (AFS47359.1, 367 aa)
- IspE, 4-diphosphocytidyl-2-C-methyl-D-erythritol 2-phosphate synthase (COG1947; EC 2.7.1.148): HIMB5_00001460 (AFS46919.1, 281 aa)
- IspF, 2-C-methyl-D-erythritol 2,4-cyclodiphosphate synthase (COG0245; EC 4.6.1.12): HIMB5_00005940 (AFS47359.1, 367 aa)
- IspG, 4-hydroxy-3-methylbut-2-enyl diphosphate synthase IspG/GcpE (COG0821; EC 1.17.7.1;EC 1.17.7.3): HIMB5_00011440 (AFS47888.1, 366 aa)
- IspH, 4-Hydroxy-3-methylbut-2-enyl diphosphate reductase IspH (COG0761; EC 1.17.7.4): HIMB5_00001270 (AFS46900.1, 314 aa)
Not found in this genome: GlpA (COG0578), DAK1 (COG2376), GldA (COG0371), PksG (COG3425), HMG1 (COG1257), ERG12 (COG1577), ERG8 (COG3890), MVD1 (COG3407), Idi (COG1443)

Pathway or system: Isoprenoid biosynthesis.
